Purine nucleotide biosynthesis in Rahnella sikkimica

Class: Purine metabolism. Proteins placed by automatic annotation (unreviewed entries).

Other members. Genes: purR (BV494_08710, A0A2L1UQ05)
